L-proline degradation

Organism: Oryza barthii
Source: ObarthiiCyc enzyme list, placed on PMN pathways by enzyme name (computationally predicted pathway/genome database)

Identifier: PROUT-PWY
Synonyms: L-proline utilization
Pathway class: L-proline Degradation
Evidence in the reference record: experimental

Summary (from the reference record of this pathway):
Like in other organisms, proline degradation in plants is catalyzed by sequential actions of two enzymes, proline dehydrogenase 1 and 1-pyrroline-5-carboxylate dehydrogenase. The cofactor of the former is unknown, whereas 1-pyrroline-5-carboxylate dehydrogenase uses both NAD+ and NADP+ as a cofactor, with a preference for NAD+. Both enzymes are localized in the mitochondria [PMID 12223682].

Reactions in order:
1. an electron-transfer quinone + L-proline [in] => an electron-transfer quinol + H+ [in] + (S)-1-pyrroline-5-carboxylate [in] (EC 1.5.5.2; RXN-14903; location: inner membrane (sensu Gram-negative Bacteria))
   enzyme: proline dehydrogenase, encoded by OBART10G17920
2. H+ + H2O + (S)-1-pyrroline-5-carboxylate <=> L-glutamate 5-semialdehyde (SPONTPRO-RXN; spontaneous)
3. L-glutamate 5-semialdehyde + H2O + NAD+ => L-glutamate + NADH + 2 H+ (EC 1.2.1.88; RXN-14116)
   enzyme: 1-pyrroline-5-carboxylate dehydrogenase, encoded by OBART06G11020, OBART05G06540, OBART05G18960, OBART01G37240, OBART05G24040

Genes (6): OBART10G17920, OBART06G11020, OBART05G06540, OBART05G18960, OBART01G37240, OBART05G24040
